Organism: Carpinus fangiana
Source: MapMan bin assignment (PLAZA 5.0)

Genes assigned to this bin (1):
- Cfa015952

MapMan bin: Lipid metabolism > sphingolipid biosynthesis > ketosphinganine reductase (TSC10)
Identifier: 5.4.3
Parent bin: Lipid metabolism > sphingolipid biosynthesis
